Organism: Vibrio superstes NBRC 103154. Proteins placed by automatic annotation (unreviewed entries).

Sub-pathway: acetyl-CoA from acetate
Step 1 of 2: acetate kinase (EC 2.7.2.1). Genes: ackA1 (VSU01S_20080, A0A511QR15), ackA2 (VSU01S_25830, A0A511QSK8)
  acetate + ATP = acetyl phosphate + ADP [RHEA:11352]
Step 2 of 2: phosphate acetyltransferase (EC 2.3.1.8). Genes: VSU01S_20070 (A0A511QT82)
  acetyl-CoA + phosphate = acetyl phosphate + CoA [RHEA:19521]

Pathway: acetyl-CoA biosynthesis (metabolic intermediate biosynthesis) in Vibrio superstes NBRC 103154.
